Phenylalanine, tyrosine and tryptophan biosynthesis - Pajaroellobacter abortibovis
KEGG pathway pabo00400
Organism: Pajaroellobacter abortibovis (Prokaryotes > Bacteria > Myxococcota > Pajaroellobacter)
Genes are placed on KEGG's reference pathway by orthology. The organism may not use every step.
Class: Metabolism > Amino acid metabolism

[Shikimate pathway, phosphoenolpyruvate + erythrose-4P => chorismate (module M00022, partly present)]
Step 1: Phosphoenolpyruvate + D-Erythrose 4-phosphate => 2-Dehydro-3-deoxy-D-arabino-heptonate 7-phosphate. Phosphoenolpyruvate + D-Erythrose 4-phosphate + H2O <=> 2-Dehydro-3-deoxy-D-arabino-heptonate 7-phosphate + Orthophosphate (R01826, EC 2.5.1.54). Catalysed by 3-deoxy-7-phosphoheptulonate synthase: BCY86_08780.
Step 2: 2-Dehydro-3-deoxy-D-arabino-heptonate 7-phosphate => 3-Dehydroquinate. 2-Dehydro-3-deoxy-D-arabino-heptonate 7-phosphate <=> 3-Dehydroquinate + Orthophosphate (R03083, EC 4.2.3.4). Catalysed by shikimate kinase / 3-dehydroquinate synthase: BCY86_00055.
Step 3: 3-Dehydroquinate <=> 3-Dehydroshikimate. Reaction R03084. No gene is listed for this step.
Step 4: 3-Dehydroshikimate <=> Shikimate. Shikimate + NADP+ <=> 3-Dehydroshikimate + NADPH + H+ (R02413, EC 1.1.1.25). Catalysed by shikimate dehydrogenase: BCY86_08470.
Step 5: Shikimate => Shikimate 3-phosphate. ATP + Shikimate <=> ADP + Shikimate 3-phosphate (R02412, EC 2.7.1.71). Catalysed by shikimate kinase / 3-dehydroquinate synthase: BCY86_00055.
Step 6: Shikimate 3-phosphate <=> 5-O-(1-Carboxyvinyl)-3-phosphoshikimate. Phosphoenolpyruvate + Shikimate 3-phosphate <=> Orthophosphate + 5-O-(1-Carboxyvinyl)-3-phosphoshikimate (R03460, EC 2.5.1.19). Catalysed by 3-phosphoshikimate 1-carboxyvinyltransferase: BCY86_05040.
Step 7: 5-O-(1-Carboxyvinyl)-3-phosphoshikimate => Chorismate. 5-O-(1-Carboxyvinyl)-3-phosphoshikimate <=> Chorismate + Orthophosphate (R01714, EC 4.2.3.5). Catalysed by chorismate synthase: BCY86_00060.

[Further reactions]
* Phenylpyruvate <=> L-Phenylalanine. L-Phenylalanine + 2-Oxoglutarate <=> Phenylpyruvate + L-Glutamate (R00694, EC 2.6.1.1). Catalysed by aspartate aminotransferase: BCY86_02455.
* 3-(4-Hydroxyphenyl)pyruvate <=> L-Tyrosine. L-Tyrosine + 2-Oxoglutarate <=> 3-(4-Hydroxyphenyl)pyruvate + L-Glutamate (R00734, EC 2.6.1.1). Catalysed by aspartate aminotransferase: BCY86_02455.
